Reactions with no subsystem in Yarrowia lipolytica CLIB122 (part 3 of 9)
Subsystem of eciYali (ecModels, model), a genome-scale metabolic model of Yarrowia lipolytica CLIB122. It holds 1820 reactions and 781 genes.

342. 1-acyl-sn-gylcerol-3-phosphate acyltransferase (No2) (y000009No2)
   pmet_y000009 [lipid particle] + 1.7751e-08 prot_Q6C282 [cytoplasm] → CoA [lipid particle] + phosphatidate [lipid particle]
   Genes: YALI0F10010g

343. 1-acyl-sn-gylcerol-3-phosphate acyltransferase (No3) (y000009No3)
   pmet_y000009 [lipid particle] + 1.7751e-08 prot_Q6C8R8 [cytoplasm] → CoA [lipid particle] + phosphatidate [lipid particle]
   Genes: YALI0D17534g

344. prot_B5FVA8_exchange
   → prot_B5FVA8  (cytoplasm)
   Genes: YALI0B01771g

345. prot_B5FVG3_exchange
   → prot_B5FVG3  (cytoplasm)
   Genes: YALI0E32164g

346. prot_B5FVG6_exchange
   → prot_B5FVG6  (cytoplasm)
   Genes: YALI0E32736g

347. prot_F2Z5Z7_exchange
   → prot_F2Z5Z7  (cytoplasm)
   Genes: YALI0B09361g

348. prot_F2Z650_exchange
   → prot_F2Z650  (cytoplasm)
   Genes: YALI0E01056g

349. prot_F2Z672_exchange
   → prot_F2Z672  (cytoplasm)
   Genes: YALI0B22308g

350. prot_F2Z678_exchange
   → prot_F2Z678  (cytoplasm)
   Genes: YALI0E17787g

351. prot_F2Z699_exchange
   → prot_F2Z699  (cytoplasm)
   Genes: YALI0F25135g

352. NADH dehydrogenase, cytosolic/mitochondrial (No1) (y000770No1)
   H+ [cytoplasm] + NADH [cytoplasm] + ubiquinone-6 [mitochondrion] + 0.0089606 prot_F2Z699 [cytoplasm] → NAD [cytoplasm] + ubiquinol-6 [mitochondrion]
   Genes: YALI0F25135g

353. NADH:ubiquinone oxidoreductase (No1) (y000773No1)
   H+ [mitochondrion] + NADH [mitochondrion] + ubiquinone-6 [mitochondrion] + 0.0089606 prot_F2Z699 [cytoplasm] → NAD [mitochondrion] + ubiquinol-6 [mitochondrion]
   Genes: YALI0F25135g

354. prot_F2Z6C9_exchange
   → prot_F2Z6C9  (cytoplasm)
   Genes: YALI0D04422g

355. prot_F2Z6G2_exchange
   → prot_F2Z6G2  (cytoplasm)
   Genes: YALI0B11330g

356. prot_F2Z6I5_exchange
   → prot_F2Z6I5  (cytoplasm)
   Genes: YALI0E15378g

357. 3-hydroxyacyl-CoA dehydrogenase (3-oxotetradecanoyl-CoA) (No1) (y000057No1)
   NAD [peroxisome] + (S)-3-hydroxytetradecanoyl-CoA [peroxisome] + 3.858e-06 prot_F2Z6I5 [cytoplasm] → 3-oxotetradecanoyl-CoA [peroxisome] + H+ [peroxisome] + NADH [peroxisome]
   Genes: YALI0E15378g

358. 2-enoyl-CoA hydratase (3-hydroxydecanoyl-CoA) (No1) (y002248No1)
   H2O [peroxisome] + trans-dec-2-enoyl-CoA [peroxisome] + 3.858e-06 prot_F2Z6I5 [cytoplasm] → (R)-3-hydroxydecanoyl-CoA [peroxisome]
   Genes: YALI0E15378g

359. 3-hydroxyacyl-CoA dehydrogenase (3-oxodecanoyl-CoA) (No1) (y002266No1)
   NAD [peroxisome] + (R)-3-hydroxydecanoyl-CoA [peroxisome] + 3.858e-06 prot_F2Z6I5 [cytoplasm] → 3-oxodecanoyl-CoA [peroxisome] + H+ [peroxisome] + NADH [peroxisome]
   Genes: YALI0E15378g

360. 2-enoyl-CoA hydratase (3-hydroxydodecanoyl-CoA) (No1) (y002249No1)
   H2O [peroxisome] + trans-dodec-2-enoyl-CoA [peroxisome] + 3.858e-06 prot_F2Z6I5 [cytoplasm] → (R)-3-hydroxylauroyl-CoA [peroxisome]
   Genes: YALI0E15378g

361. 3-hydroxyacyl-CoA dehydrogenase (3-oxododecanoyl-CoA) (No1) (y002267No1)
   NAD [peroxisome] + (R)-3-hydroxylauroyl-CoA [peroxisome] + 3.858e-06 prot_F2Z6I5 [cytoplasm] → 3-oxolauroyl-CoA [peroxisome] + H+ [peroxisome] + NADH [peroxisome]
   Genes: YALI0E15378g

362. 2-enoyl-CoA hydratase (3-hydroxytetradecanoyl-CoA) (No1) (y002250No1)
   H2O [peroxisome] + trans-tetradec-2-enoyl-CoA [peroxisome] + 3.858e-06 prot_F2Z6I5 [cytoplasm] → (S)-3-hydroxytetradecanoyl-CoA [peroxisome]
   Genes: YALI0E15378g

363. 2-enoyl-CoA hydratase (3-hydroxyhexadecanoyl-CoA) (No1) (y002251No1)
   H2O [peroxisome] + hexadec-2-enoyl-CoA [peroxisome] + 3.858e-06 prot_F2Z6I5 [cytoplasm] → (S)-3-hydroxypalmitoyl-CoA [peroxisome]
   Genes: YALI0E15378g

364. 3-hydroxyacyl-CoA dehydrogenase (3-oxohexadecanoyl-CoA) (No1) (y002268No1)
   NAD [peroxisome] + (S)-3-hydroxypalmitoyl-CoA [peroxisome] + 3.858e-06 prot_F2Z6I5 [cytoplasm] → 3-oxopalmitoyl-CoA [peroxisome] + H+ [peroxisome] + NADH [peroxisome]
   Genes: YALI0E15378g

365. 2-enoyl-CoA hydratase (3-hydroxyoctadecanoyl-CoA) (No1) (y002252No1)
   H2O [peroxisome] + trans-octadec-2-enoyl-CoA [peroxisome] + 3.858e-06 prot_F2Z6I5 [cytoplasm] → 3-hydroxyoctadecanoyl-CoA [peroxisome]
   Genes: YALI0E15378g

366. 3-hydroxyacyl-CoA dehydrogenase (3-oxooctadecanoyl-CoA) (No1) (y002269No1)
   NAD [peroxisome] + 3-hydroxyoctadecanoyl-CoA [peroxisome] + 3.858e-06 prot_F2Z6I5 [cytoplasm] → 3-oxooctadecanoyl-CoA [peroxisome] + H+ [peroxisome] + NADH [peroxisome]
   Genes: YALI0E15378g

367. 2-enoyl-CoA hydratase (3-hydroxyhexacosanoyl-CoA) (No1) (y002253No1)
   H2O [peroxisome] + trans-hexacos-2-enoyl-CoA [peroxisome] + 3.858e-06 prot_F2Z6I5 [cytoplasm] → (S)-3-hydroxyhexacosanoyl-CoA [peroxisome]
   Genes: YALI0E15378g

368. 3-hydroxyacyl-CoA dehydrogenase (3-oxohexacosanoyl-CoA) (No1) (y002270No1)
   NAD [peroxisome] + (S)-3-hydroxyhexacosanoyl-CoA [peroxisome] + 3.858e-06 prot_F2Z6I5 [cytoplasm] → 3-oxohexacosanoyl-CoA [peroxisome] + H+ [peroxisome] + NADH [peroxisome]
   Genes: YALI0E15378g

369. 2-enoyl-CoA hydratase (3-hydroxybutanoyl-CoA) (No1) (y002254No1)
   H2O [peroxisome] + trans-but-2-enoyl-CoA [peroxisome] + 3.858e-06 prot_F2Z6I5 [cytoplasm] → (R)-3-hydroxybutanoyl-CoA [peroxisome]
   Genes: YALI0E15378g

370. 3-hydroxyacyl-CoA dehydrogenase (3-oxobutanoyl-CoA) (No1) (y002271No1)
   NAD [peroxisome] + (R)-3-hydroxybutanoyl-CoA [peroxisome] + 3.858e-06 prot_F2Z6I5 [cytoplasm] → H+ [peroxisome] + acetoacetyl-CoA [peroxisome] + NADH [peroxisome]
   Genes: YALI0E15378g

371. 2-enoyl-CoA hydratase (3-hydroxyhexanoyl-CoA) (No1) (y002255No1)
   H2O [peroxisome] + trans-hex-2-enoyl-CoA [peroxisome] + 3.858e-06 prot_F2Z6I5 [cytoplasm] → (R)-3-hydroxyhexanoyl-CoA [peroxisome]
   Genes: YALI0E15378g

372. 3-hydroxyacyl-CoA dehydrogenase (3-oxohexanoyl-CoA) (No1) (y002272No1)
   NAD [peroxisome] + (R)-3-hydroxyhexanoyl-CoA [peroxisome] + 3.858e-06 prot_F2Z6I5 [cytoplasm] → H+ [peroxisome] + 3-oxohexanoyl-CoA [peroxisome] + NADH [peroxisome]
   Genes: YALI0E15378g

373. 2-enoyl-CoA hydratase (3-hydroxyoctanoyl-CoA) (No1) (y002256No1)
   H2O [peroxisome] + trans-oct-2-enoyl-CoA [peroxisome] + 3.858e-06 prot_F2Z6I5 [cytoplasm] → (R)-3-hydroxyoctanoyl-CoA [peroxisome]
   Genes: YALI0E15378g

374. 3-hydroxyacyl-CoA dehydrogenase (3-oxooctanoyl-CoA) (No1) (y002273No1)
   NAD [peroxisome] + (R)-3-hydroxyoctanoyl-CoA [peroxisome] + 3.858e-06 prot_F2Z6I5 [cytoplasm] → H+ [peroxisome] + 3-oxooctanoyl-CoA [peroxisome] + NADH [peroxisome]
   Genes: YALI0E15378g

375. 2-enoyl-CoA hydratase (3-hydroxyicosanoyl-CoA) (No1) (y002257No1)
   H2O [peroxisome] + trans-icos-2-enoyl-CoA [peroxisome] + 3.858e-06 prot_F2Z6I5 [cytoplasm] → (R)-3-hydroxyicosanoyl-CoA [peroxisome]
   Genes: YALI0E15378g

376. 3-hydroxyacyl-CoA dehydrogenase (3-oxoicosanoyl-CoA) (No1) (y002274No1)
   NAD [peroxisome] + (R)-3-hydroxyicosanoyl-CoA [peroxisome] + 3.858e-06 prot_F2Z6I5 [cytoplasm] → H+ [peroxisome] + 3-oxoicosanoyl-CoA [peroxisome] + NADH [peroxisome]
   Genes: YALI0E15378g

377. 2-enoyl-CoA hydratase (3-hydroxydocosanoyl-CoA) (No1) (y002258No1)
   H2O [peroxisome] + trans-docos-2-enoyl-CoA [peroxisome] + 3.858e-06 prot_F2Z6I5 [cytoplasm] → (R)-3-hydroxydocosanoyl-CoA [peroxisome]
   Genes: YALI0E15378g

378. 3-hydroxyacyl-CoA dehydrogenase (3-oxodocosanoyl-CoA) (No1) (y002275No1)
   NAD [peroxisome] + (R)-3-hydroxydocosanoyl-CoA [peroxisome] + 3.858e-06 prot_F2Z6I5 [cytoplasm] → H+ [peroxisome] + 3-oxodocosanoyl-CoA [peroxisome] + NADH [peroxisome]
   Genes: YALI0E15378g

379. 2-enoyl-CoA hydratase (3-hydroxytetracosanoyl-CoA) (No1) (y002259No1)
   H2O [peroxisome] + trans-tetracos-2-enoyl-CoA [peroxisome] + 3.858e-06 prot_F2Z6I5 [cytoplasm] → (R)-3-hydroxytetracosanoyl-CoA [peroxisome]
   Genes: YALI0E15378g

380. 3-hydroxyacyl-CoA dehydrogenase (3-oxotetracosanoyl-CoA) (No1) (y002276No1)
   NAD [peroxisome] + (R)-3-hydroxytetracosanoyl-CoA [peroxisome] + 3.858e-06 prot_F2Z6I5 [cytoplasm] → H+ [peroxisome] + 3-oxotetracosanoyl-CoA [peroxisome] + NADH [peroxisome]
   Genes: YALI0E15378g

381. 2-enoyl-CoA hydratase (3-hydroxy-cis-hexadec-9-enoyl-CoA) (No1) (y002260No1)
   H2O [peroxisome] + trans-2,cis-9-hexadecadienoyl-CoA [peroxisome] + 3.858e-06 prot_F2Z6I5 [cytoplasm] → (R)-3-hydroxy-cis-hexadec-9-enoyl-CoA [peroxisome]
   Genes: YALI0E15378g

382. 3-hydroxyacyl-CoA dehydrogenase (3-oxo-cis-hexadec-9-enoyl-CoA) (No1) (y002277No1)
   NAD [peroxisome] + (R)-3-hydroxy-cis-hexadec-9-enoyl-CoA [peroxisome] + 3.858e-06 prot_F2Z6I5 [cytoplasm] → H+ [peroxisome] + 3-oxo-cis-hexadec-9-enoyl-CoA [peroxisome] + NADH [peroxisome]
   Genes: YALI0E15378g

383. 2-enoyl-CoA hydratase (3-hydroxy-cis-tetradec-7-enoyl-CoA) (No1) (y002261No1)
   H2O [peroxisome] + trans-2,cis-7-tetradecadienoyl-CoA [peroxisome] + 3.858e-06 prot_F2Z6I5 [cytoplasm] → (R)-3-hydroxy-cis-tetradec-7-enoyl-CoA [peroxisome]
   Genes: YALI0E15378g

384. 3-hydroxyacyl-CoA dehydrogenase (3-oxo-cis-tetradec-7-enoyl-CoA) (No1) (y002278No1)
   NAD [peroxisome] + (R)-3-hydroxy-cis-tetradec-7-enoyl-CoA [peroxisome] + 3.858e-06 prot_F2Z6I5 [cytoplasm] → H+ [peroxisome] + 3-oxo-cis-tetradec-7-enoyl-CoA [peroxisome] + NADH [peroxisome]
   Genes: YALI0E15378g

385. 2-enoyl-CoA hydratase (3-hydroxy-cis-dodec-5-enoyl-CoA) (No1) (y002262No1)
   H2O [peroxisome] + trans-2,cis-5-dodecadienoyl-CoA [peroxisome] + 3.858e-06 prot_F2Z6I5 [cytoplasm] → (R)-3-hydroxy-cis-dodec-5-enoyl-CoA [peroxisome]
   Genes: YALI0E15378g

386. 3-hydroxyacyl-CoA dehydrogenase (3-oxo-cis-dodec-5-enoyl-CoA) (No1) (y002279No1)
   NAD [peroxisome] + (R)-3-hydroxy-cis-dodec-5-enoyl-CoA [peroxisome] + 3.858e-06 prot_F2Z6I5 [cytoplasm] → H+ [peroxisome] + 3-oxo-cis-dodec-5-enoyl-CoA [peroxisome] + NADH [peroxisome]
   Genes: YALI0E15378g

387. 2-enoyl-CoA hydratase (3-hydroxy-cis-octadec-9-enoyl-CoA) (No1) (y002263No1)
   H2O [peroxisome] + trans-2,cis-9-octadecadienoyl-CoA [peroxisome] + 3.858e-06 prot_F2Z6I5 [cytoplasm] → (R)-3-hydroxy-cis-octadec-9-enoyl-CoA [peroxisome]
   Genes: YALI0E15378g

388. 3-hydroxyacyl-CoA dehydrogenase (3-oxo-cis-octadec-9-enoyl-CoA) (No1) (y002280No1)
   NAD [peroxisome] + (R)-3-hydroxy-cis-octadec-9-enoyl-CoA [peroxisome] + 3.858e-06 prot_F2Z6I5 [cytoplasm] → H+ [peroxisome] + 3-oxo-cis-octadec-9-enoyl-CoA [peroxisome] + NADH [peroxisome]
   Genes: YALI0E15378g

389. 2-enoyl-CoA hydratase (3-hydroxy-cis-hexadec-7-enoyl-CoA) (No1) (y002264No1)
   H2O [peroxisome] + trans-2,cis-7-hexadecadienoyl-CoA [peroxisome] + 3.858e-06 prot_F2Z6I5 [cytoplasm] → (R)-3-hydroxy-cis-hexadec-7-enoyl-CoA [peroxisome]
   Genes: YALI0E15378g

390. 3-hydroxyacyl-CoA dehydrogenase (3-oxo-cis-hexadec-7-enoyl-CoA) (No1) (y002281No1)
   NAD [peroxisome] + (R)-3-hydroxy-cis-hexadec-7-enoyl-CoA [peroxisome] + 3.858e-06 prot_F2Z6I5 [cytoplasm] → H+ [peroxisome] + 3-oxo-cis-hexadec-7-enoyl-CoA [peroxisome] + NADH [peroxisome]
   Genes: YALI0E15378g

391. 2-enoyl-CoA hydratase (3-hydroxy-cis-tetradec-5-enoyl-CoA) (No1) (y002265No1)
   H2O [peroxisome] + trans-2,cis-5-tetradecadienoyl-CoA [peroxisome] + 3.858e-06 prot_F2Z6I5 [cytoplasm] → (R)-3-hydroxy-cis-tetradec-5-enoyl-CoA [peroxisome]
   Genes: YALI0E15378g

392. 3-hydroxyacyl-CoA dehydrogenase (3-oxo-cis-tetradec-5-enoyl-CoA) (No1) (y002282No1)
   NAD [peroxisome] + (R)-3-hydroxy-cis-tetradec-5-enoyl-CoA [peroxisome] + 3.858e-06 prot_F2Z6I5 [cytoplasm] → H+ [peroxisome] + 3-oxo-cis-tetradec-5-enoyl-CoA [peroxisome] + NADH [peroxisome]
   Genes: YALI0E15378g

393. prot_F2Z6J4_exchange
   → prot_F2Z6J4  (cytoplasm)
   Genes: YALI0A09042g

394. prot_O74932_exchange
   → prot_O74932  (cytoplasm)
   Genes: YALI0E14685g

395. prot_O74934_exchange
   → prot_O74934  (cytoplasm)
   Genes: YALI0E32835g

396. prot_O74935_exchange
   → prot_O74935  (cytoplasm)
   Genes: YALI0F10857g

397. prot_O74936_exchange
   → prot_O74936  (cytoplasm)
   Genes: YALI0D24750g

398. prot_P18120_exchange
   → prot_P18120  (cytoplasm)
   Genes: YALI0C00407g

399. prot_P29407_exchange
   → prot_P29407  (cytoplasm)
   Genes: YALI0D12400g

400. prot_P30614_exchange
   → prot_P30614  (cytoplasm)
   Genes: YALI0F09185g

401. prot_P34229_exchange
   → prot_P34229  (cytoplasm)
   Genes: YALI0B15059g

402. prot_P38997_exchange
   → prot_P38997  (cytoplasm)
   Genes: YALI0B15444g

403. prot_P41555_exchange
   → prot_P41555  (cytoplasm)
   Genes: YALI0C16885g

404. prot_P41923_exchange
   → prot_P41923  (cytoplasm)
   Genes: YALI0F21527g

405. prot_P59680_exchange
   → prot_P59680  (cytoplasm)
   Genes: YALI0D16357g

406. prot_Q05493_exchange
   → prot_Q05493  (cytoplasm)
   Genes: YALI0E18568g

407. prot_Q12724_exchange
   → prot_Q12724  (cytoplasm)
   Genes: YALI0E26741g

408. prot_Q12725_exchange
   → prot_Q12725  (cytoplasm)
   Genes: YALI0F05390g

409. prot_Q12726_exchange
   → prot_Q12726  (cytoplasm)
   Genes: YALI0F31075g

410. prot_Q6BZP5_exchange
   → prot_Q6BZP5  (cytoplasm)
   Genes: YALI0F31999g

411. prot_Q6BZQ3_exchange
   → prot_Q6BZQ3  (cytoplasm)
   Genes: YALI0F31735g

412. prot_Q6BZS4_exchange
   → prot_Q6BZS4  (cytoplasm)
   Genes: YALI0F31273g

413. prot_Q6BZT7_exchange
   → prot_Q6BZT7  (cytoplasm)
   Genes: YALI0F30987g

414. prot_Q6BZU4_exchange
   → prot_Q6BZU4  (cytoplasm)
   Genes: YALI0F30833g

415. prot_Q6BZU5_exchange
   → prot_Q6BZU5  (cytoplasm)
   Genes: YALI0F30811g

416. D-arabinose 1-dehydrogenase (NAD) (No1) (y000320No1)
   D-arabinose + NAD + 2.23e-06 prot_Q6BZU5 → D-arabinono-1,4-lactone + H+ + NADH  (cytoplasm)
   Genes: YALI0F30811g

417. D-arabinono-1,4-lactone oxidase (No1) (y000319No1)
   D-arabinono-1,4-lactone + oxygen + 1.3291e-05 prot_Q6CG88 → dehydro-D-arabinono-1,4-lactone + hydrogen peroxide  (cytoplasm)
   Genes: YALI0A21263g

418. D-arabinono-1,4-lactone oxidase (reversible) (No1) (y000319_REVNo1)
   dehydro-D-arabinono-1,4-lactone + hydrogen peroxide + 1.3291e-05 prot_Q6CG88 → D-arabinono-1,4-lactone + oxygen  (cytoplasm)
   Genes: YALI0A21263g

419. prot_Q6BZU8_exchange
   → prot_Q6BZU8  (cytoplasm)
   Genes: YALI0F30745g

420. prot_Q6BZV1_exchange
   → prot_Q6BZV1  (cytoplasm)
   Genes: YALI0F30679g

421. prot_Q6BZW0_exchange
   → prot_Q6BZW0  (cytoplasm)
   Genes: YALI0F30481g

422. prot_Q6BZW6_exchange
   → prot_Q6BZW6  (cytoplasm)
   Genes: YALI0F30349g

423. prot_Q6BZX6_exchange
   → prot_Q6BZX6  (cytoplasm)
   Genes: YALI0F30129g

424. prot_Q6BZY1_exchange
   → prot_Q6BZY1  (cytoplasm)
   Genes: YALI0F30019g

425. prot_Q6BZY3_exchange
   → prot_Q6BZY3  (cytoplasm)
   Genes: YALI0F29975g

426. prot_Q6BZY8_exchange
   → prot_Q6BZY8  (cytoplasm)
   Genes: YALI0F29843g

427. prot_Q6BZZ9_exchange
   → prot_Q6BZZ9  (cytoplasm)
   Genes: YALI0F29337g

428. prot_Q6C009_exchange
   → prot_Q6C009  (cytoplasm)
   Genes: YALI0F28765g

429. prot_Q6C012_exchange
   → prot_Q6C012  (cytoplasm)
   Genes: YALI0F28655g

430. prot_Q6C045_exchange
   → prot_Q6C045  (cytoplasm)
   Genes: YALI0F27885g

431. prot_Q6C055_exchange
   → prot_Q6C055  (cytoplasm)
   Genes: YALI0F27665g

432. prot_Q6C071_exchange
   → prot_Q6C071  (cytoplasm)
   Genes: YALI0F27313g

433. prot_Q6C074_exchange
   → prot_Q6C074  (cytoplasm)
   Genes: YALI0F27247g

434. prot_Q6C090_exchange
   → prot_Q6C090  (cytoplasm)
   Genes: YALI0F26785g

435. 5'-nucleotidase (GMP) (No1) (y001619No1)
   GMP + H2O + 3.3347e-07 prot_Q6C090 → guanosine + phosphate  (cytoplasm)
   Genes: YALI0F26785g

436. lysoPA phosphatase, cytoplasm (No1) (y103240No1)
   H2O + 1-acyl-sn-glycerol 3-phosphate + 3.3347e-07 prot_Q6C090 → phosphate + 1-monoglyceride  (cytoplasm)
   Genes: YALI0F26785g

437. prot_Q6C097_exchange
   → prot_Q6C097  (cytoplasm)
   Genes: YALI0F26609g

438. prot_Q6C098_exchange
   → prot_Q6C098  (cytoplasm)
   Genes: YALI0F26587g

439. prot_Q6C0A1_exchange
   → prot_Q6C0A1  (cytoplasm)
   Genes: YALI0F26521g

440. prot_Q6C0A4_exchange
   → prot_Q6C0A4  (cytoplasm)
   Genes: YALI0F26455g

441. prot_Q6C0A5_exchange
   → prot_Q6C0A5  (cytoplasm)
   Genes: YALI0F26433g

442. prot_Q6C0B4_exchange
   → prot_Q6C0B4  (cytoplasm)
   Genes: YALI0F26191g

443. prot_Q6C0B7_exchange
   → prot_Q6C0B7  (cytoplasm)
   Genes: YALI0F26125g

444. prot_Q6C0C8_exchange
   → prot_Q6C0C8  (cytoplasm)
   Genes: YALI0F25817g

445. prot_Q6C0D6_exchange
   → prot_Q6C0D6  (cytoplasm)
   Genes: YALI0F25641g

446. prot_Q6C0G0_exchange
   → prot_Q6C0G0  (cytoplasm)
   Genes: YALI0F25047g

447. prot_Q6C0G5_exchange
   → prot_Q6C0G5  (cytoplasm)
   Genes: YALI0F24937g

448. prot_Q6C0G7_exchange
   → prot_Q6C0G7  (cytoplasm)
   Genes: YALI0F24893g

449. prot_Q6C0H4_exchange
   → prot_Q6C0H4  (cytoplasm)
   Genes: YALI0F24673g

450. prot_Q6C0I1_exchange
   → prot_Q6C0I1  (cytoplasm)
   Genes: YALI0F24475g

451. prot_Q6C0K3_exchange
   → prot_Q6C0K3  (cytoplasm)
   Genes: YALI0F23947g

452. prot_Q6C0K8_exchange
   → prot_Q6C0K8  (cytoplasm)
   Genes: YALI0F23837g

453. prot_Q6C0L1_exchange
   → prot_Q6C0L1  (cytoplasm)
   Genes: YALI0F23749g

454. prot_Q6C0L2_exchange
   → prot_Q6C0L2  (cytoplasm)
   Genes: YALI0F23727g

455. prot_Q6C0L8_exchange
   → prot_Q6C0L8  (cytoplasm)
   Genes: YALI0F23573g

456. prot_Q6C0M3_exchange
   → prot_Q6C0M3  (cytoplasm)
   Genes: YALI0F23463g

457. prot_Q6C0M4_exchange
   → prot_Q6C0M4  (cytoplasm)
   Genes: YALI0F23441g

458. prot_Q6C0N2_exchange
   → prot_Q6C0N2  (cytoplasm)
   Genes: YALI0F23243g

459. prot_Q6C0N3_exchange
   → prot_Q6C0N3  (cytoplasm)
   Genes: YALI0F23221g

460. prot_Q6C0P5_exchange
   → prot_Q6C0P5  (cytoplasm)
   Genes: YALI0F22825g

461. taurine dioxygenase (No1) (y001029No1)
   2-oxoglutarate + oxygen + taurine + 4.1459e-06 prot_Q6C0P5 → aminoacetaldehyde + CO2 + H+ + succinate + sulphite  (cytoplasm)
   Genes: YALI0F22825g

462. succinate transport (y001264)
   phosphate [mitochondrion] + succinate [cytoplasm] → phosphate [cytoplasm] + succinate [mitochondrion]
   Genes: YALI0B03344g
   Note: Reaction included due to orthology and bidirectional BLAST with S. cerevisiae gene, added by getModelFromHomology

463. succinate-fumarate transport (y001265)
   fumarate [mitochondrion] + succinate [cytoplasm] → fumarate [cytoplasm] + succinate [mitochondrion]
   Genes: YALI0E34672g
   Note: Reaction included due to orthology and bidirectional BLAST with S. cerevisiae gene, added by getModelFromHomology

464. formate transport (reversible) (y001796_REV)
   fumarate [cytoplasm] → fumarate [extracellular]
   Note: Modeling reaction required for intercellular transport, gene unknown

465. formate transport (y001796)
   fumarate [extracellular] → fumarate [cytoplasm]
   Note: Modeling reaction required for intercellular transport, gene unknown

466. succinate transport (reversible) (y002057_REV)
   succinate [cytoplasm] → succinate [extracellular]
   Note: Modeling reaction required for intercellular transport, gene unknown

467. succinate transport (y002057)
   succinate [extracellular] → succinate [cytoplasm]
   Note: Modeling reaction required for intercellular transport, gene unknown

468. sulfite transport (y001267)
   sulphite [cytoplasm] → sulphite [extracellular]
   Genes: YALI0E24167g
   Note: Reaction included due to orthology with S. cerevisiae gene, added by getModelFromHomology

469. prot_Q6C0P7_exchange
   → prot_Q6C0P7  (cytoplasm)
   Genes: YALI0F22781g

470. prot_Q6C0Q5_exchange
   → prot_Q6C0Q5  (cytoplasm)
   Genes: YALI0F22605g

471. prot_Q6C0Q9_exchange
   → prot_Q6C0Q9  (cytoplasm)
   Genes: YALI0F22517g

472. prot_Q6C0W4_exchange
   → prot_Q6C0W4  (cytoplasm)
   Genes: YALI0F21197g

473. prot_Q6C0X8_exchange
   → prot_Q6C0X8  (cytoplasm)
   Genes: YALI0F20900g

474. prot_Q6C0Y3_exchange
   → prot_Q6C0Y3  (cytoplasm)
   Genes: YALI0F20790g

475. prot_Q6C0Y7_exchange
   → prot_Q6C0Y7  (cytoplasm)
   Genes: YALI0F20702g

476. prot_Q6C0Z3_exchange
   → prot_Q6C0Z3  (cytoplasm)
   Genes: YALI0F20570g

477. prot_Q6C0Z6_exchange
   → prot_Q6C0Z6  (cytoplasm)
   Genes: YALI0F20504g

478. prot_Q6C104_exchange
   → prot_Q6C104  (cytoplasm)
   Genes: YALI0F20328g

479. prot_Q6C105_exchange
   → prot_Q6C105  (cytoplasm)
   Genes: YALI0F20306g

480. prot_Q6C109_exchange
   → prot_Q6C109  (cytoplasm)
   Genes: YALI0F20218g

481. prot_Q6C138_exchange
   → prot_Q6C138  (cytoplasm)
   Genes: YALI0F19514g

482. 1-acyl-sn-gylcerol-3-phosphate acyltransferase (No2) (y000008No2)
   pmet_y000008 [endoplasmic reticulum membrane] + 8.2305e-06 prot_Q6C138 [cytoplasm] → CoA [endoplasmic reticulum membrane] + phosphatidate [endoplasmic reticulum membrane]
   Genes: YALI0F19514g

483. prot_Q6C140_exchange
   → prot_Q6C140  (cytoplasm)
   Genes: YALI0F19470g

484. prot_Q6C141_exchange
   → prot_Q6C141  (cytoplasm)
   Genes: YALI0F19448g

485. prot_Q6C158_exchange
   → prot_Q6C158  (cytoplasm)
   Genes: YALI0F19052g

486. prot_Q6C177_exchange
   → prot_Q6C177  (cytoplasm)
   Genes: YALI0F18590g

487. prot_Q6C181_exchange
   → prot_Q6C181  (cytoplasm)
   Genes: YALI0F18502g

488. prot_Q6C1A9_exchange
   → prot_Q6C1A9  (cytoplasm)
   Genes: YALI0F17820g

489. prot_Q6C1B7_exchange
   → prot_Q6C1B7  (cytoplasm)
   Genes: YALI0F17644g

490. prot_Q6C1E0_exchange
   → prot_Q6C1E0  (cytoplasm)
   Genes: YALI0F17138g

491. prot_Q6C1F3_exchange
   → prot_Q6C1F3  (cytoplasm)
   Genes: YALI0F16819g

492. prot_Q6C1F6_exchange
   → prot_Q6C1F6  (cytoplasm)
   Genes: YALI0F16709g

493. prot_Q6C1H2_exchange
   → prot_Q6C1H2  (cytoplasm)
   Genes: YALI0F16291g

494. prot_Q6C1H5_exchange
   → prot_Q6C1H5  (cytoplasm)
   Genes: YALI0F16181g

495. prot_Q6C1I4_exchange
   → prot_Q6C1I4  (cytoplasm)
   Genes: YALI0F15983g

496. prot_Q6C1K0_exchange
   → prot_Q6C1K0  (cytoplasm)
   Genes: YALI0F15631g

497. prot_Q6C1K2_exchange
   → prot_Q6C1K2  (cytoplasm)
   Genes: YALI0F15587g

498. prot_Q6C1K9_exchange
   → prot_Q6C1K9  (cytoplasm)
   Genes: YALI0F15345g

499. prot_Q6C1R8_exchange
   → prot_Q6C1R8  (cytoplasm)
   Genes: YALI0F14025g

500. prot_Q6C1S2_exchange
   → prot_Q6C1S2  (cytoplasm)
   Genes: YALI0F13937g

501. prot_Q6C1T4_exchange
   → prot_Q6C1T4  (cytoplasm)
   Genes: YALI0F13541g

502. prot_Q6C1T8_exchange
   → prot_Q6C1T8  (cytoplasm)
   Genes: YALI0F13453g

503. prot_Q6C1X0_exchange
   → prot_Q6C1X0  (cytoplasm)
   Genes: YALI0F12749g

504. ceramide-1 hydroxylase (24C) (No1) (y000260No1)
   ceramide-1 (C24) [endoplasmic reticulum] + H+ [endoplasmic reticulum] + NADPH [endoplasmic reticulum] + oxygen [endoplasmic reticulum] + 3.0068e-07 prot_Q6C1X0 [cytoplasm] → ceramide-2' (C24) [endoplasmic reticulum] + H2O [endoplasmic reticulum] + NADP(+) [endoplasmic reticulum]
   Genes: YALI0F12749g

505. ceramide-2' (sphinganine:n-C24:0OH) transport (y001121)
   ceramide-2' (C24) [endoplasmic reticulum] → ceramide-2' (C24) [Golgi]
   Note: Modeling reaction required for intercellular transport, gene unknown

506. ceramide-2' (sphinganine:n-C24:0OH) transport (reversible) (y001121_REV)
   ceramide-2' (C24) [Golgi] → ceramide-2' (C24) [endoplasmic reticulum]
   Note: Modeling reaction required for intercellular transport, gene unknown

507. NADP(+) transport (reversible) (y001963_REV)
   NADP(+) [endoplasmic reticulum] → NADP(+) [cytoplasm]
   Note: Modeling reaction required for intercellular transport, gene unknown

508. NADP(+) transport (y001963)
   NADP(+) [cytoplasm] → NADP(+) [endoplasmic reticulum]
   Note: Modeling reaction required for intercellular transport, gene unknown

509. NADP(+) transport, cytoplasm-ER membrane (y003530)
   NADP(+) [cytoplasm] → NADP(+) [endoplasmic reticulum membrane]
   Note: Modeling reaction required for intercellular transport, gene unknown

510. NADP(+) transport, cytoplasm-ER membrane (reversible) (y003530_REV)
   NADP(+) [endoplasmic reticulum membrane] → NADP(+) [cytoplasm]
   Note: Modeling reaction required for intercellular transport, gene unknown

511. NADP(+) transport, cytoplasm-lipid particle (y003584)
   NADP(+) [cytoplasm] → NADP(+) [lipid particle]
   Note: Modeling reaction required for intercellular transport, gene unknown

512. NADP(+) transport, cytoplasm-lipid particle (reversible) (y003584_REV)
   NADP(+) [lipid particle] → NADP(+) [cytoplasm]
   Note: Modeling reaction required for intercellular transport, gene unknown

513. D-arabinose 1-dehydrogenase (NADP) (arm) (arm_y000321)
   D-arabinose + NADP(+) → pmet_y000321  (cytoplasm)
   Genes: YALI0A15906g or YALI0B07117g or YALI0B21780g or YALI0C09119g or YALI0C13508g or YALI0D04092g or YALI0E18348g or YALI0F06974g

514. D-arabinose 1-dehydrogenase (NADP) (No1) (y000321No1)
   1.8624e-05 prot_Q6CGV3 + pmet_y000321 → D-arabinono-1,4-lactone + H+ + NADPH  (cytoplasm)
   Genes: YALI0A15906g

515. D-arabinose 1-dehydrogenase (NADP) (No2) (y000321No2)
   1.8624e-05 prot_Q6CFG7 + pmet_y000321 → D-arabinono-1,4-lactone + H+ + NADPH  (cytoplasm)
   Genes: YALI0B07117g

516. D-arabinose 1-dehydrogenase (NADP) (No3) (y000321No3)
   1.8624e-05 prot_Q6CDR7 + pmet_y000321 → D-arabinono-1,4-lactone + H+ + NADPH  (cytoplasm)
   Genes: YALI0B21780g

517. D-arabinose 1-dehydrogenase (NADP) (No4) (y000321No4)
   1.8624e-05 prot_Q6CCI5 + pmet_y000321 → D-arabinono-1,4-lactone + H+ + NADPH  (cytoplasm)
   Genes: YALI0C09119g

518. D-arabinose 1-dehydrogenase (NADP) (No5) (y000321No5)
   1.8624e-05 prot_Q6CC16 + pmet_y000321 → D-arabinono-1,4-lactone + H+ + NADPH  (cytoplasm)
   Genes: YALI0C13508g

519. D-arabinose 1-dehydrogenase (NADP) (No6) (y000321No6)
   1.8624e-05 prot_Q6CAC3 + pmet_y000321 → D-arabinono-1,4-lactone + H+ + NADPH  (cytoplasm)
   Genes: YALI0D04092g

520. D-arabinose 1-dehydrogenase (NADP) (No7) (y000321No7)
   1.8624e-05 prot_Q6C5G1 + pmet_y000321 → D-arabinono-1,4-lactone + H+ + NADPH  (cytoplasm)
   Genes: YALI0E18348g

521. D-arabinose 1-dehydrogenase (NADP) (No8) (y000321No8)
   1.8624e-05 prot_Q6C2L0 + pmet_y000321 → D-arabinono-1,4-lactone + H+ + NADPH  (cytoplasm)
   Genes: YALI0F06974g

522. ceramide-1 hydroxylase (26C) (No1) (y000262No1)
   ceramide-1 (C26) [endoplasmic reticulum] + H+ [endoplasmic reticulum] + NADPH [endoplasmic reticulum] + oxygen [endoplasmic reticulum] + 3.0068e-07 prot_Q6C1X0 [cytoplasm] → ceramide-2' (C26) [endoplasmic reticulum] + H2O [endoplasmic reticulum] + NADP(+) [endoplasmic reticulum]
   Genes: YALI0F12749g

523. ceramide-2' (sphinganine:n-C26:0OH) transport (y001122)
   ceramide-2' (C26) [endoplasmic reticulum] → ceramide-2' (C26) [Golgi]
   Note: Modeling reaction required for intercellular transport, gene unknown

524. ceramide-2' (sphinganine:n-C26:0OH) transport (reversible) (y001122_REV)
   ceramide-2' (C26) [Golgi] → ceramide-2' (C26) [endoplasmic reticulum]
   Note: Modeling reaction required for intercellular transport, gene unknown

525. ceramide-3 synthase (24C) (No1) (y000267No1)
   ceramide-2 (C24) [endoplasmic reticulum] + H+ [endoplasmic reticulum] + NADPH [endoplasmic reticulum] + oxygen [endoplasmic reticulum] + 3.0068e-07 prot_Q6C1X0 [cytoplasm] → ceramide-3 (C24) [endoplasmic reticulum] + H2O [endoplasmic reticulum] + NADP(+) [endoplasmic reticulum]
   Genes: YALI0F12749g

526. ceramide-3 (Phytosphingosine:n-C24:0OH) transport (y001123)
   ceramide-3 (C24) [endoplasmic reticulum] → ceramide-3 (C24) [Golgi]
   Note: Modeling reaction required for intercellular transport, gene unknown

527. ceramide-3 (Phytosphingosine:n-C24:0OH) transport (reversible) (y001123_REV)
   ceramide-3 (C24) [Golgi] → ceramide-3 (C24) [endoplasmic reticulum]
   Note: Modeling reaction required for intercellular transport, gene unknown

528. ceramide-4 synthase (24C) (No1) (y000269No1)
   ceramide-3 (C24) [endoplasmic reticulum] + H+ [endoplasmic reticulum] + NADPH [endoplasmic reticulum] + oxygen [endoplasmic reticulum] + 3.0068e-07 prot_Q6C1X0 [cytoplasm] → ceramide-4 (C24) [endoplasmic reticulum] + H2O [endoplasmic reticulum] + NADP(+) [endoplasmic reticulum]
   Genes: YALI0F12749g

529. ceramide transport (reversible) (y001678_REV)
   ceramide-4 (C24) [endoplasmic reticulum] → ceramide-4 (C24) [Golgi]
   Note: Modeling reaction required for intercellular transport, gene unknown

530. ceramide transport (y001678)
   ceramide-4 (C24) [Golgi] → ceramide-4 (C24) [endoplasmic reticulum]
   Note: Modeling reaction required for intercellular transport, gene unknown

531. ceramide-3 synthase (26C) (No1) (y000268No1)
   ceramide-2 (C26) [endoplasmic reticulum] + H+ [endoplasmic reticulum] + NADPH [endoplasmic reticulum] + oxygen [endoplasmic reticulum] + 3.0068e-07 prot_Q6C1X0 [cytoplasm] → ceramide-3 (C26) [endoplasmic reticulum] + H2O [endoplasmic reticulum] + NADP(+) [endoplasmic reticulum]
   Genes: YALI0F12749g

532. ceramide-3 (Phytosphingosine:n-C26:0OH) transport (y001124)
   ceramide-3 (C26) [endoplasmic reticulum] → ceramide-3 (C26) [Golgi]
   Note: Modeling reaction required for intercellular transport, gene unknown

533. ceramide-3 (Phytosphingosine:n-C26:0OH) transport (reversible) (y001124_REV)
   ceramide-3 (C26) [Golgi] → ceramide-3 (C26) [endoplasmic reticulum]
   Note: Modeling reaction required for intercellular transport, gene unknown

534. ceramide-4 synthase (26C) (No1) (y000270No1)
   ceramide-3 (C26) [endoplasmic reticulum] + H+ [endoplasmic reticulum] + NADPH [endoplasmic reticulum] + oxygen [endoplasmic reticulum] + 3.0068e-07 prot_Q6C1X0 [cytoplasm] → ceramide-4 (C26) [endoplasmic reticulum] + H2O [endoplasmic reticulum] + NADP(+) [endoplasmic reticulum]
   Genes: YALI0F12749g

535. ceramide transport (reversible) (y001681_REV)
   ceramide-4 (C26) [endoplasmic reticulum] → ceramide-4 (C26) [Golgi]
   Note: Modeling reaction required for intercellular transport, gene unknown

536. ceramide transport (y001681)
   ceramide-4 (C26) [Golgi] → ceramide-4 (C26) [endoplasmic reticulum]
   Note: Modeling reaction required for intercellular transport, gene unknown

537. prot_Q6C1X5_exchange
   → prot_Q6C1X5  (cytoplasm)
   Genes: YALI0F12639g

538. prot_Q6C1Z1_exchange
   → prot_Q6C1Z1  (cytoplasm)
   Genes: YALI0F12199g

539. prot_Q6C203_exchange
   → prot_Q6C203  (cytoplasm)
   Genes: YALI0F11935g

540. prot_Q6C211_exchange
   → prot_Q6C211  (cytoplasm)
   Genes: YALI0F11759g

541. prot_Q6C216_exchange
   → prot_Q6C216  (cytoplasm)
   Genes: YALI0F11649g

542. prot_Q6C219_exchange
   → prot_Q6C219  (cytoplasm)
   Genes: YALI0F11583g

543. prot_Q6C231_exchange
   → prot_Q6C231  (cytoplasm)
   Genes: YALI0F11297g

544. prot_Q6C234_exchange
   → prot_Q6C234  (cytoplasm)
   Genes: YALI0F11231g

545. prot_Q6C246_exchange
   → prot_Q6C246  (cytoplasm)
   Genes: YALI0F10923g

546. prot_Q6C282_exchange
   → prot_Q6C282  (cytoplasm)
   Genes: YALI0F10010g

547. prot_Q6C284_exchange
   → prot_Q6C284  (cytoplasm)
   Genes: YALI0F09966g

548. prot_Q6C296_exchange
   → prot_Q6C296  (cytoplasm)
   Genes: YALI0F09625g

549. prot_Q6C297_exchange
   → prot_Q6C297  (cytoplasm)
   Genes: YALI0F09603g

550. prot_Q6C299_exchange
   → prot_Q6C299  (cytoplasm)
   Genes: YALI0F09559g

551. prot_Q6C2A4_exchange
   → prot_Q6C2A4  (cytoplasm)
   Genes: YALI0F09449g

552. prot_Q6C2A7_exchange
   → prot_Q6C2A7  (cytoplasm)
   Genes: YALI0F09405g

553. prot_Q6C2B0_exchange
   → prot_Q6C2B0  (cytoplasm)
   Genes: YALI0F09339g

554. cytidylate kinase (CMP) (No1) (y001703No1)
   ATP + CMP + 6.7751e-07 prot_Q6C2B0 → ADP + CDP  (cytoplasm)
   Genes: YALI0F09339g

555. CDP transport (y001675)
   CDP [cytoplasm] → CDP [nucleus]
   Note: Modeling reaction required for intercellular transport, gene unknown

556. CDP transport (reversible) (y001675_REV)
   CDP [nucleus] → CDP [cytoplasm]
   Note: Modeling reaction required for intercellular transport, gene unknown

557. CDP transport, cytoplasm-ER membrane (y003539)
   CDP [cytoplasm] → CDP [endoplasmic reticulum membrane]
   Note: Modeling reaction required for intercellular transport, gene unknown

558. CDP transport, cytoplasm-ER membrane (reversible) (y003539_REV)
   CDP [endoplasmic reticulum membrane] → CDP [cytoplasm]
   Note: Modeling reaction required for intercellular transport, gene unknown

559. cytidylate kinase (dCMP) (No1) (y001704No1)
   ATP + dCMP + 3.0864e-06 prot_Q6C2B0 → ADP + dCDP  (cytoplasm)
   Genes: YALI0F09339g

560. dCDP transport (y001721)
   dCDP [cytoplasm] → dCDP [nucleus]
   Note: Modeling reaction required for intercellular transport, gene unknown

561. dCDP transport (reversible) (y001721_REV)
   dCDP [nucleus] → dCDP [cytoplasm]
   Note: Modeling reaction required for intercellular transport, gene unknown

562. cytidylate kinase (dCMP) (reversible) (No1) (y001704_REVNo1)
   ADP + dCDP + 6.7751e-07 prot_Q6C2B0 → ATP + dCMP  (cytoplasm)
   Genes: YALI0F09339g

563. prot_Q6C2B3_exchange
   → prot_Q6C2B3  (cytoplasm)
   Genes: YALI0F09273g

564. prot_Q6C2B4_exchange
   → prot_Q6C2B4  (cytoplasm)
   Genes: YALI0F09251g

565. prot_Q6C2B5_exchange
   → prot_Q6C2B5  (cytoplasm)
   Genes: YALI0F09229g

566. prot_Q6C2C1_exchange
   → prot_Q6C2C1  (cytoplasm)
   Genes: YALI0F09097g

567. prot_Q6C2D8_exchange
   → prot_Q6C2D8  (cytoplasm)
   Genes: YALI0F08723g

568. prot_Q6C2D9_exchange
   → prot_Q6C2D9  (cytoplasm)
   Genes: YALI0F08701g

569. prot_Q6C2E3_exchange
   → prot_Q6C2E3  (cytoplasm)
   Genes: YALI0F08613g

570. prot_Q6C2F2_exchange
   → prot_Q6C2F2  (cytoplasm)
   Genes: YALI0F08415g

571. prot_Q6C2F8_exchange
   → prot_Q6C2F8  (cytoplasm)
   Genes: YALI0F08283g

572. prot_Q6C2F9_exchange
   → prot_Q6C2F9  (cytoplasm)
   Genes: YALI0F08217g

573. prot_Q6C2G0_exchange
   → prot_Q6C2G0  (cytoplasm)
   Genes: YALI0F08195g

574. hydrogen peroxide reductase (thioredoxin) (No1) (y000551No1)
   hydrogen peroxide [mitochondrion] + TRX1 [mitochondrion] + 2.9026e-07 prot_Q6C2G0 [cytoplasm] + 2.9026e-07 prot_Q6C399 [cytoplasm] → 2 H2O [mitochondrion] + TRX1 disulphide [mitochondrion]
   Genes: YALI0F08195g and YALI0F01496g

575. prot_Q6C2H6_exchange
   → prot_Q6C2H6  (cytoplasm)
   Genes: YALI0F07821g

576. prot_Q6C2I1_exchange
   → prot_Q6C2I1  (cytoplasm)
   Genes: YALI0F07711g

577. prot_Q6C2L0_exchange
   → prot_Q6C2L0  (cytoplasm)
   Genes: YALI0F06974g

578. prot_Q6C2L5_exchange
   → prot_Q6C2L5  (cytoplasm)
   Genes: YALI0F06820g

579. prot_Q6C2M0_exchange
   → prot_Q6C2M0  (cytoplasm)
   Genes: YALI0F06710g

580. prot_Q6C2M6_exchange
   → prot_Q6C2M6  (cytoplasm)
   Genes: YALI0F06578g

581. prot_Q6C2N1_exchange
   → prot_Q6C2N1  (cytoplasm)
   Genes: YALI0F06468g

582. prot_Q6C2N3_exchange
   → prot_Q6C2N3  (cytoplasm)
   Genes: YALI0F06424g

583. prot_Q6C2Q5_exchange
   → prot_Q6C2Q5  (cytoplasm)
   Genes: YALI0F05962g

584. prot_Q6C2Q9_exchange
   → prot_Q6C2Q9  (cytoplasm)
   Genes: YALI0F05874g

585. prot_Q6C2S1_exchange
   → prot_Q6C2S1  (cytoplasm)
   Genes: YALI0F05632g

586. prot_Q6C2S2_exchange
   → prot_Q6C2S2  (cytoplasm)
   Genes: YALI0F05610g

587. prot_Q6C2T9_exchange
   → prot_Q6C2T9  (cytoplasm)
   Genes: YALI0F05214g

588. prot_Q6C2U0_exchange
   → prot_Q6C2U0  (cytoplasm)
   Genes: YALI0F05192g

589. prot_Q6C2U7_exchange
   → prot_Q6C2U7  (cytoplasm)
   Genes: YALI0F05038g

590. prot_Q6C2V6_exchange
   → prot_Q6C2V6  (cytoplasm)
   Genes: YALI0F04774g

591. prot_Q6C2W9_exchange
   → prot_Q6C2W9  (cytoplasm)
   Genes: YALI0F04444g

592. prot_Q6C2X2_exchange
   → prot_Q6C2X2  (cytoplasm)
   Genes: YALI0F04378g

593. prot_Q6C2Y0_exchange
   → prot_Q6C2Y0  (cytoplasm)
   Genes: YALI0F04169g

594. prot_Q6C2Y4_exchange
   → prot_Q6C2Y4  (cytoplasm)
   Genes: YALI0F04095g